MapMan bin: Amino acid metabolism > degradation > branched-chain amino acid > isoleucine
Species: Schrenkiella parvula
Database: MapMan bin assignment (PLAZA 5.0)
Identifier: 4.2.7.7
Parent bin: Amino acid metabolism > degradation > branched-chain amino acid
Child terms with annotated genes: Amino acid metabolism > degradation > branched-chain amino acid > isoleucine > 3-hydroxypropionate dehydrogenase (1)

Amino acid metabolism > degradation > branched-chain amino acid > isoleucine > 3-hydroxypropionate dehydrogenase (1):
- Sp7g19010
